phenylethanol biosynthesis in Chlorella ohadii
Subsystem of Chlorella Ohadii GEM (fayazsoleymani/c_ohadii_GEM), a genome-scale metabolic model of Chlorella ohadii. It holds 4 reactions and 5 genes.

1. PLP-dependent decarboxylase;phenylacetaldehyde synthase (RXN-8990), EC 4.1.1.109
   oxygen + H2O + H+ + L-phenylalanine => ammonium + CO2 + hydrogen peroxide + phenylacetaldehyde  (cytoplasm)
   Genes: KAI7846406.1

2. phenylalanine decarboxylase;aromatic amino acid decarboxylase;L-phenylalanine decarboxylase (PHENYLALANINE-DECARBOXYLASE-RXN), EC 4.1.1.28, 4.1.1.53
   H+ + L-phenylalanine => CO2 + 2-phenylethylamine  (cytoplasm)
   Genes: KAI7846108.1

3. phenylethylamine oxidase;monoamine oxidase (AMINEPHEN-RXN)
   oxygen + 2-phenylethylamine + H2O => ammonium + hydrogen peroxide + phenylacetaldehyde  (cytoplasm)
   Genes: KAI7844182.1

4. phenylacetaldehyde reductase_endoplasmicReticulum (RXN-13536)
   H+ + NADPH + phenylacetaldehyde => NADP+ + 2-phenylethanol  (endoplasmicReticulum)
   Genes: KAI7838215.1 or KAI7843560.1